Pathway: Propanoate metabolism - Postia placenta
KEGG pathway ppl00640
Organism: Postia placenta (Eukaryotes > Fungi > Basidiomycetes > Agaricomycetes)
Derived from the reference map by orthology, which does not show that the pathway is active here.
Only part of this genome's gene assignments is listed here.
Class: Metabolism > Carbohydrate metabolism

Reactions:
* Propanoyl-CoA <=> Propenoyl-CoA. Propanoyl-CoA + Oxygen <=> Propenoyl-CoA + Hydrogen peroxide (R12356, EC 1.3.3.6). Catalysed by acyl-CoA oxidase: POSPLDRAFT_105469.
* Propenoyl-CoA <=> 3-Hydroxypropionyl-CoA. 3-Hydroxypropionyl-CoA <=> Propenoyl-CoA + H2O (R03045, EC 4.2.1.17). Catalysed by enoyl-CoA hydratase: POSPLDRAFT_88581.
* Thiamin diphosphate + 2-Oxobutanoate => 2-(alpha-Hydroxypropyl)thiamine diphosphate. 2-Oxobutanoate + Thiamin diphosphate <=> 2-(alpha-Hydroxypropyl)thiamine diphosphate + CO2 (R10996, EC 1.2.4.4). Catalysed by 2-oxoisovalerate dehydrogenase E1 component subunit beta: POSPLDRAFT_90867.
* 2-(alpha-Hydroxypropyl)thiamine diphosphate + Enzyme N6-(lipoyl)lysine <=> Enzyme N6-(S-propyldihydrolipoyl)lysine + Thiamin diphosphate (R10997, EC 1.2.4.4). Catalysed by 2-oxoisovalerate dehydrogenase E1 component subunit beta: POSPLDRAFT_90867.
* Enzyme N6-(S-propyldihydrolipoyl)lysine => Enzyme N6-(dihydrolipoyl)lysine + Propanoyl-CoA. Propanoyl-CoA + Enzyme N6-(dihydrolipoyl)lysine <=> CoA + Enzyme N6-(S-propyldihydrolipoyl)lysine (R10998, EC 2.3.1.168). Catalysed by 2-oxoisovalerate dehydrogenase E2 component (dihydrolipoyl transacylase): POSPLDRAFT_97049.
* Propanoate <=> Propanoyl phosphate. ATP + Propanoate <=> ADP + Propanoyl phosphate (R01353, EC 2.7.2.1). Catalysed by acetate kinase: POSPLDRAFT_87730.
* beta-Alanine <=> 3-Oxopropanoate. beta-Alanine + 2-Oxoglutarate <=> 3-Oxopropanoate + L-Glutamate (R00908, EC 2.6.1.19). Catalysed by 4-aminobutyrate aminotransferase: POSPLDRAFT_89437.
